Terpenoid backbone biosynthesis in unclassified Clostridiales 6 (metagenomic species pangenome msp_1078)
Subsystem of Gut microbiome atlas model msp_1078, a genome-scale metabolic model of unclassified Clostridiales 6 (metagenomic species pangenome msp_1078). It holds 13 reactions.
The model file names no subsystems; reactions are grouped by the subsystem or pathway that their identifiers have in BiGG, VMH, KEGG or MetaCyc, so a group may be only a fragment of its pathway.

- 2 NAD + CoA + Mevalonic acid ⇌ 2 NADH + 2 H+ + HMG-CoA in the cytosol. (R)-Mevalonate:NAD+ oxidoreductase (CoA-acetylating) (EC 1.1.1.88), no gene assigned.
- ATP + 5-phosphomevalonate ⇌ ADP + 5-diphosphomevalonate in the cytosol. ATP:(R)-5-phosphomevalonate phosphotransferase (EC 2.7.4.2), no gene assigned.
- ATP + 5-diphosphomevalonate → ADP + Phosphate + CO2 + Isopentenyldiphosphate in the cytosol. ATP:(R)-5-diphosphomevalonate carboxy-lyase (dehydrating) (EC 4.1.1.33), no gene assigned.
- Isopentenyldiphosphate ⇌ DMAPP in the cytosol. Isopentenyl-diphosphate delta3-delta2-isomerase (EC 5.3.3.2), no gene assigned.
- Isopentenyldiphosphate + DMAPP → PPi + Geranyldiphosphate in the cytosol. Dimethylallyl-diphosphate:isopentenyl-diphosphate (EC 2.5.1.1, 2.5.1.10, 2.5.1.29), no gene assigned.
- Isopentenyldiphosphate + Geranyldiphosphate → PPi + Farnesyldiphosphate in the cytosol. Geranyl-diphosphate:isopentenyl-diphosphate geranyltrans-transferase (EC 2.5.1.1, 2.5.1.10, 2.5.1.29), no gene assigned.
- Isopentenyldiphosphate + Farnesyldiphosphate → PPi + Geranylgeranyl diphosphate in the cytosol. trans,trans-Farnesyl-diphosphate:isopentenyl-diphosphate (EC 2.5.1.29), no gene assigned.
- 3 Isopentenyldiphosphate + Farnesyldiphosphate → 3 PPi + all-trans-Hexaprenyl diphosphate in the cytosol. Hexaprenyl-pyrophosphate-synthase (EC 2.5.1.83), no gene assigned.
- CTP + 2-C-methyl-D-erythritol4-phosphate ⇌ PPi + 4--cytidine5-diphospho-2-C-methyl-D-erythritol in the cytosol. CTP: 2-C-Methyl-D-erythritol 4-phosphate cytidylyltransferase (EC 2.7.7.60), no gene assigned.
- ATP + 4--cytidine5-diphospho-2-C-methyl-D-erythritol ⇌ ADP + 2-phospho-4--cytidine5-diphospho-2-C-methyl-D-erythritol in the cytosol. ATP: 4-(Cytidine 5'-diphospho)-2-C-methyl-D-erythritol (EC 2.7.1.148), no gene assigned.
- CMP + 2-C-methyl-D-erythritol2-4-cyclodiphosphate → 2-phospho-4--cytidine5-diphospho-2-C-methyl-D-erythritol in the cytosol. 2-Phospho-4-(cytidine 5'-diphospho)-2-C-methyl-D-erythritol (EC 4.6.1.12), no gene assigned.
- NADPH + H+ + 1-Hydroxy-2-methyl-2-butenyl 4-diphosphate → H2O + NADP + Isopentenyldiphosphate in the cytosol. isopentenyl-diphosphate:NAD(P)+ oxidoreductase (EC 1.17.1.2), no gene assigned.
- NADH + H+ + 1-Hydroxy-2-methyl-2-butenyl 4-diphosphate → H2O + NAD + DMAPP in the cytosol. 1-hydroxy-2-methyl-2-(E)-butenyl 4-diphosphate reductase (dmpp) (EC 1.17.1.2), no gene assigned.